Paraburkholderia_fungorum_MAG_02__testmultiplegenomes_RAST_fbamodel_SEED_model (TheMEMOLab/SalmonMicrobialGenomeAtlas_SMGA): Pentose phosphate pathway
Organism: Paraburkholderia fungorum
22 reactions and 31 genes.
The model file names no subsystems; reactions are grouped by the subsystem or pathway that their identifiers have in BiGG, VMH, KEGG or MetaCyc, so a group may be only a fragment of its pathway.

1. ATP:2-dehydro-3-deoxy-D-gluconate 6-phosphotransferase, EC 2.7.1.178, 2.7.1.45
   ATP + 2-keto-3-deoxygluconate -> ADP + H+ + 2-Keto-3-deoxy-6-phosphogluconate  (cytosol_0)
   Genes: Paraburkholderia_fungorum_MAG_02__testmultiplegenomes.RAST.CDS.1868

2. 2 dehydro 3 deoxy D gluconate 6 phosphate D glyceraldehyde 3 phosphate lyase, EC 4.1.2.-, 4.1.2.14
   2-Keto-3-deoxy-6-phosphogluconate -> Pyruvate + Glyceraldehyde3-phosphate  (cytosol_0)
   Genes: Paraburkholderia_fungorum_MAG_02__testmultiplegenomes.RAST.CDS.7831

3. sedoheptulose 7 phosphate D glyceraldehyde 3 phosphate glyceronetransferase, EC 2.2.1.2
   Glyceraldehyde3-phosphate + Sedoheptulose7-phosphate <-> D-fructose-6-phosphate + D-Erythrose4-phosphate  (cytosol_0)
   Genes: Paraburkholderia_fungorum_MAG_02__testmultiplegenomes.RAST.CDS.2725

4. Sedoheptulose 7 phosphate D glyceraldehyde 3 phosphate glycolaldehyde transferase, EC 2.2.1.1
   Glyceraldehyde3-phosphate + Sedoheptulose7-phosphate <-> ribose-5-phosphate + D-Xylulose5-phosphate  (cytosol_0)
   Genes: (Paraburkholderia_fungorum_MAG_02__testmultiplegenomes.RAST.CDS.5647 or Paraburkholderia_fungorum_MAG_02__testmultiplegenomes.RAST.CDS.7812) or Paraburkholderia_fungorum_MAG_02__testmultiplegenomes.RAST.CDS.7627 or Paraburkholderia_fungorum_MAG_02__testmultiplegenomes.RAST.CDS.7628

5. D ribose 5 phosphate aldose ketose isomerase, EC 5.3.1.6
   ribose-5-phosphate <-> D-Ribulose5-phosphate  (cytosol_0)
   Genes: Paraburkholderia_fungorum_MAG_02__testmultiplegenomes.RAST.CDS.6020

6. D-Ribulose-5-phosphate 3-epimerase, EC 5.1.3.1
   D-Ribulose5-phosphate <-> D-Xylulose5-phosphate  (cytosol_0)
   Genes: Paraburkholderia_fungorum_MAG_02__testmultiplegenomes.RAST.CDS.6591

7. D Xylulose 5 phosphate D glyceraldehyde 3 phosphate lyase adding phosphate acetyl phosphate forming, EC 4.1.2.22, 4.1.2.9
   Phosphate + D-Xylulose5-phosphate -> H2O + Glyceraldehyde3-phosphate + Acetylphosphate  (cytosol_0)
   Genes: Paraburkholderia_fungorum_MAG_02__testmultiplegenomes.RAST.CDS.5629

8. 2 deoxy D ribose 5 phosphate acetaldehyde lyase D glyceraldehyde 3 phosphate forming, EC 4.1.2.4
   deoxyribose-5-phosphate <-> Acetaldehyde + Glyceraldehyde3-phosphate  (cytosol_0)
   Genes: Paraburkholderia_fungorum_MAG_02__testmultiplegenomes.RAST.CDS.4676

9. ATP D ribose 5 phosphate diphosphotransferase, EC 2.7.6.1
   ATP + ribose-5-phosphate <-> AMP + H+ + PRPP  (cytosol_0)
   Genes: Paraburkholderia_fungorum_MAG_02__testmultiplegenomes.RAST.CDS.8553

10. 6-Phospho-D-glucono-1,5-lactone lactonohydrolase, EC 3.1.1.31
   H2O + 6-phospho-D-glucono-1-5-lactone -> H+ + 6-Phospho-D-gluconate  (cytosol_0)
   Genes: Paraburkholderia_fungorum_MAG_02__testmultiplegenomes.RAST.CDS.3535

11. 6 Phospho D gluconate hydro lyase2 dehydro 3 deoxy 6 phospho D gluconate forming, EC 4.2.1.12
   6-Phospho-D-gluconate -> H2O + 2-Keto-3-deoxy-6-phosphogluconate  (cytosol_0)
   Genes: Paraburkholderia_fungorum_MAG_02__testmultiplegenomes.RAST.CDS.7830

12. 6-Phospho-D-gluconate:NADP+ 2-oxidoreductase (decarboxylating), EC 1.1.1.351, 1.1.1.44
   NADP + 6-Phospho-D-gluconate -> NADPH + CO2 + D-Ribulose5-phosphate  (cytosol_0)
   Genes: (Paraburkholderia_fungorum_MAG_02__testmultiplegenomes.RAST.CDS.2367 or Paraburkholderia_fungorum_MAG_02__testmultiplegenomes.RAST.CDS.5634) or (Paraburkholderia_fungorum_MAG_02__testmultiplegenomes.RAST.CDS.5634 or Paraburkholderia_fungorum_MAG_02__testmultiplegenomes.RAST.CDS.2367)

13. 6-phospho-D-gluconate:NADP+ 2-oxidoreductase, EC 1.1.1.43
   NADP + 6-Phospho-D-gluconate <-> NADPH + 6-Phospho-2-dehydro-D-gluconate  (cytosol_0)
   Genes: Paraburkholderia_fungorum_MAG_02__testmultiplegenomes.RAST.CDS.8384

14. 6-Phospho-D-gluconate hydro-lyase(2-dehydro-3-deoxy-6-phospho-D-gluconate-forming), EC 4.2.1.12
   6-Phospho-D-gluconate -> H2O + 2-Dehydro-3-deoxy-D-galactonate 6-phosphate  (cytosol_0)
   Genes: Paraburkholderia_fungorum_MAG_02__testmultiplegenomes.RAST.CDS.7830

15. beta-D-Glucose:NAD+ 1-oxoreductase, EC 1.1.1.118, 1.1.1.47
   NAD + beta-D-Glucose <-> NADH + H+ + Gluconolactone  (cytosol_0)
   Genes: Paraburkholderia_fungorum_MAG_02__testmultiplegenomes.RAST.CDS.193

16. beta-D-Glucose:NADP+ 1-oxoreductase, EC 1.1.1.119, 1.1.1.47
   NADP + beta-D-Glucose <-> NADPH + H+ + Gluconolactone  (cytosol_0)
   Genes: Paraburkholderia_fungorum_MAG_02__testmultiplegenomes.RAST.CDS.193

17. D-Glucono-1,5-lactone lactonohydrolase, EC 3.1.1.17
   H2O + Gluconolactone -> H+ + GLCN  (cytosol_0)
   Genes: Paraburkholderia_fungorum_MAG_02__testmultiplegenomes.RAST.CDS.7047 or Paraburkholderia_fungorum_MAG_02__testmultiplegenomes.RAST.CDS.683 or Paraburkholderia_fungorum_MAG_02__testmultiplegenomes.RAST.CDS.7429

18. ATP:D-Gluconate 6-phosphotransferase, EC 2.7.1.12
   ATP + GLCN -> ADP + H+ + 6-Phospho-D-gluconate  (cytosol_0)
   Genes: Paraburkholderia_fungorum_MAG_02__testmultiplegenomes.RAST.CDS.7833

19. D-Gluconate:(acceptor) 2-oxidoreductase, EC 1.1.99.3
   FAD + H+ + GLCN <-> 2-Dehydro-D-gluconate + FADH2  (cytosol_0)
   Genes: (Paraburkholderia_fungorum_MAG_02__testmultiplegenomes.RAST.CDS.3351 or Paraburkholderia_fungorum_MAG_02__testmultiplegenomes.RAST.CDS.4565) or (Paraburkholderia_fungorum_MAG_02__testmultiplegenomes.RAST.CDS.4564 or Paraburkholderia_fungorum_MAG_02__testmultiplegenomes.RAST.CDS.3350) or (Paraburkholderia_fungorum_MAG_02__testmultiplegenomes.RAST.CDS.4566 or Paraburkholderia_fungorum_MAG_02__testmultiplegenomes.RAST.CDS.3352)

20. ATP:D-ribose 5-phosphotransferase, EC 2.7.1.15
   ATP + D-Ribose -> ADP + H+ + ribose-5-phosphate  (cytosol_0)
   Genes: Paraburkholderia_fungorum_MAG_02__testmultiplegenomes.RAST.CDS.3326 or Paraburkholderia_fungorum_MAG_02__testmultiplegenomes.RAST.CDS.4678

21. ATP:ribose-1,5-bisphosphate phosphotransferase, EC 2.7.4.23
   ATP + Ribose 1,5-bisphosphate -> ADP + H+ + PRPP  (cytosol_0)
   Genes: Paraburkholderia_fungorum_MAG_02__testmultiplegenomes.RAST.CDS.2332

22. Deoxyribokinase, EC 2.7.1.15
   ADP + H+ + deoxyribose-5-phosphate <-> ATP + Thyminose  (cytosol_0)
   Genes: Paraburkholderia_fungorum_MAG_02__testmultiplegenomes.RAST.CDS.3326 or Paraburkholderia_fungorum_MAG_02__testmultiplegenomes.RAST.CDS.4678

Genes: Paraburkholderia_fungorum_MAG_02__testmultiplegenomes.RAST.CDS.7831, Paraburkholderia_fungorum_MAG_02__testmultiplegenomes.RAST.CDS.6020, Paraburkholderia_fungorum_MAG_02__testmultiplegenomes.RAST.CDS.7830, Paraburkholderia_fungorum_MAG_02__testmultiplegenomes.RAST.CDS.1868, Paraburkholderia_fungorum_MAG_02__testmultiplegenomes.RAST.CDS.6591, Paraburkholderia_fungorum_MAG_02__testmultiplegenomes.RAST.CDS.3535, Paraburkholderia_fungorum_MAG_02__testmultiplegenomes.RAST.CDS.2725, Paraburkholderia_fungorum_MAG_02__testmultiplegenomes.RAST.CDS.8553, Paraburkholderia_fungorum_MAG_02__testmultiplegenomes.RAST.CDS.2367, Paraburkholderia_fungorum_MAG_02__testmultiplegenomes.RAST.CDS.5634, Paraburkholderia_fungorum_MAG_02__testmultiplegenomes.RAST.CDS.5629, Paraburkholderia_fungorum_MAG_02__testmultiplegenomes.RAST.CDS.5647, Paraburkholderia_fungorum_MAG_02__testmultiplegenomes.RAST.CDS.7812, Paraburkholderia_fungorum_MAG_02__testmultiplegenomes.RAST.CDS.7627, Paraburkholderia_fungorum_MAG_02__testmultiplegenomes.RAST.CDS.7628, Paraburkholderia_fungorum_MAG_02__testmultiplegenomes.RAST.CDS.7833, Paraburkholderia_fungorum_MAG_02__testmultiplegenomes.RAST.CDS.193, Paraburkholderia_fungorum_MAG_02__testmultiplegenomes.RAST.CDS.3326, Paraburkholderia_fungorum_MAG_02__testmultiplegenomes.RAST.CDS.4678, Paraburkholderia_fungorum_MAG_02__testmultiplegenomes.RAST.CDS.2332, Paraburkholderia_fungorum_MAG_02__testmultiplegenomes.RAST.CDS.4676, Paraburkholderia_fungorum_MAG_02__testmultiplegenomes.RAST.CDS.8384, Paraburkholderia_fungorum_MAG_02__testmultiplegenomes.RAST.CDS.3351, Paraburkholderia_fungorum_MAG_02__testmultiplegenomes.RAST.CDS.4565, Paraburkholderia_fungorum_MAG_02__testmultiplegenomes.RAST.CDS.4564, Paraburkholderia_fungorum_MAG_02__testmultiplegenomes.RAST.CDS.3350, Paraburkholderia_fungorum_MAG_02__testmultiplegenomes.RAST.CDS.4566, Paraburkholderia_fungorum_MAG_02__testmultiplegenomes.RAST.CDS.3352, Paraburkholderia_fungorum_MAG_02__testmultiplegenomes.RAST.CDS.7047, Paraburkholderia_fungorum_MAG_02__testmultiplegenomes.RAST.CDS.683, Paraburkholderia_fungorum_MAG_02__testmultiplegenomes.RAST.CDS.7429